Organism: Streptacidiphilus jiangxiensis. Proteins placed by automatic annotation (unreviewed entries).

Sub-pathway: GMP from XMP (L-Gln route)
Step 1 of 1: GMP synthase (glutamine-hydrolyzing) (EC 6.3.5.2). Genes: guaA (SAMN05414137_105257, A0A1H7M9M3)
  XMP + L-glutamine + ATP + H2O = GMP + L-glutamate + AMP + diphosphate + 2 H(+) [RHEA:11680]

Pathway: GMP biosynthesis (purine metabolism) in Streptacidiphilus jiangxiensis.
